Acetyl-CoA biosynthesis in Pseudomonas reidholzensis

Class: Metabolic intermediate biosynthesis. Proteins placed by automatic annotation (unreviewed entries).

Sub-pathway: acetyl-CoA from acetate
Step 2 of 2: phosphate acetyltransferase (EC 2.3.1.8). Genes: pta (CCOS865_04814, A0A383RZN6)
  acetyl-CoA + phosphate = acetyl phosphate + CoA [RHEA:19521]
